EMBL GEMs Oceanisphaera psychrotolerans LAM WHM ZC, a genome-scale metabolic model of Oceanisphaera psychrotolerans LAM WHM ZC: subsystems with one or two reactions
The model file names no subsystems; reactions are grouped by the subsystem or pathway that their identifiers have in BiGG, VMH, KEGG or MetaCyc, so a group may be only a fragment of its pathway.

Benzoate degradation
- CoA + 3-Oxoadipyl-CoA -> Acetyl-CoA + Succinyl-CoA in the cytosol. 3-oxoadipyl-CoA thiolase (EC 2.3.1.174), encoded by WP_071472817.1.

Urea cycle and metabolism of amino groups
- 4-Aminobutanal + H2O + NADP+ -> 4-Aminobutanoate + 2 H+ + NADPH in the cytosol. 4-Aminobutyraldehyde:NAD+ oxidoreductase (EC 1.2.1.3), encoded by WP_071473445.1.

Fatty Acid Degradation
- Crotonoyl-CoA + H+ + NADH -> Butanoyl-CoA + NAD+ in the cytosol. Acyl-CoA dehydrogenase (butanoyl-CoA) (EC 1.3.99.2), encoded by WP_071472134.1.
- H+ + Trans-Hex-2-enoyl-CoA + NADH -> Hexanoyl-CoA (n-C6:0CoA) + NAD+ in the cytosol. Acyl-CoA dehydrogenase (hexanoyl-CoA) (EC 1.3.1.44), encoded by WP_071472134.1 or WP_083398989.1.

Propanoate metabolism
- ATP + CoA + Propionate (n-C3:0) -> AMP + Propanoyl-CoA + Diphosphate in the cytosol. Acetyl-CoA synthase (propionate) (EC 6.2.1.17), encoded by WP_071472047.1 or WP_071473975.1.
- CoA + NAD+ + (S)-Methylmalonate semialdehyde -> CO2 + NADH + Propanoyl-CoA in the cytosol. (S)-Methylmalonate semialdehyde:NAD+ oxidoreductase (CoA-propanoylating) (EC 1.2.1.27), encoded by WP_071471893.1 or WP_071472578.1.

Pyruvate Met
- Acetyl phosphate + H2O -> Acetate + H+ + Phosphate in the cytosol. Acylphosphatase (2) (EC 3.6.1.7), encoded by WP_071471399.1.

Thiamine metabolism
- 5-amino-1-(5-phospho-D-ribosyl)imidazole + 2 H+ -> 4-Amino-5-hydroxymethyl-2-methylpyrimidine + Glycolaldehyde + Phosphate in the cytosol. 4 amino 5 hydroxymethyl 2 methylpyrimidine synthetase, no gene assigned.

Glycerolipid metabolism
- D-Glyceraldehyde + H+ + NADPH -> Glycerol + NADP+ in the cytosol. Alcohol dehydrogenase  glycerol  NADP (EC 1.1.1.72), encoded by WP_071473420.1.
- D-Glyceraldehyde + H2O + NAD+ -> (R)-Glycerate + 2 H+ + NADH in the cytosol. D-Glyceraldehyde dehydrogenase (EC 1.2.1.3), encoded by WP_071473415.1 or WP_071473445.1.

Redox Metabolism
- Hydrogen peroxide + Methanol -> Formaldehyde + 2 H2O in the cytosol. Peroxidase (multiple substrates) (EC 1.11.1.7), encoded by WP_071473965.1.
- Formaldehyde + H2O + NAD+ -> Formate + 2 H+ + NADH in the cytosol. Aldehyde dehydrogenase  formaldehyde  NAD (EC 1.2.1.46), encoded by WP_071473415.1.

Purine metabolism
- Allantoin [extracellular space] + H+ [extracellular space] <-> Allantoin [cytosol] + H+ [cytosol]. Allantoin transport in via proton symport, encoded by WP_083399179.1.

ATP-driven transport
- ATP [cytosol] + H2O [cytosol] + L-Arginine [extracellular space] -> ADP [cytosol] + L-Arginine [cytosol] + H+ [cytosol] + Phosphate [cytosol]. L-arginine transport via ABC system (EC 3.6.3.21), encoded by WP_071472142.1 and WP_071472143.1 and WP_071472144.1 and WP_071472145.1.
- ATP [cytosol] + H2O [cytosol] + L-Threonine [extracellular space] -> ADP [cytosol] + H+ [cytosol] + Phosphate [cytosol] + L-Threonine [cytosol]. L-threonine transport via ABC system, encoded by WP_071472102.1 and WP_071472659.1 and WP_071472660.1 and WP_071472661.1 and WP_071472662.1.

Glycine, serine and threonine metabolism
- Betaine aldehyde + H2O + NAD+ -> Glycine betaine + 2 H+ + NADH in the cytosol. Betaine-aldehyde dehydrogenase (EC 1.2.1.8), encoded by WP_071472324.1 or WP_071473415.1 or WP_071473899.1.

Alternate Carbon and Nitrogen source, Amines and Polyamines Metabolism
- Betaine aldehyde + H2O + NADP+ -> Glycine betaine + 2 H+ + NADPH in the cytosol. Betaine-aldehyde dehydrogenase (EC 1.2.1.8), encoded by WP_071472324.1 or WP_071473899.1.
- H2O + Choline sulfate -> Choline + H+ + Sulfate in the cytosol. CHOLINE-SULFATASE-RXN (EC 3.1.6.6), encoded by WP_071472825.1.

Aromatic Compound degradation
- CoA + 4 H+ + O-Succinylbenzoyl-CoA <-> Succinyl-CoA + Benzoyl-CoA in the cytosol. Benzoylsuccinyl-CoA thiolase, no gene assigned.
- 4 H+ + Succinyl-CoA + Benzoate <-> Succinate + Benzoyl-CoA in the cytosol. Succinyl:benzoate CoA transferase, no gene assigned.

Cellulose Metabolism
- Phosphate + Cellobiose <-> D-Glucose 1-phosphate + D-Glucose in the cytosol. Cellobiose phosphorylase (EC 2.4.1.20), no gene assigned.

Other Amino Acid Metabolism
- Choline + NAD+ -> Betaine aldehyde + H+ + NADH in the cytosol. Choline dehydrogenase (EC 1.1.1.1), encoded by WP_071473610.1 or WP_071473900.1.

Transport, ABC system
- ATP [cytosol] + H2O [cytosol] + Choline sulfate [periplasm] -> ADP [cytosol] + H+ [cytosol] + Phosphate [cytosol] + Choline sulfate [cytosol]. Choline sulfate ABC transporter, no gene assigned.
- ATP [cytosol] + H2O [cytosol] + Urea [periplasm] -> ADP [cytosol] + H+ [cytosol] + Phosphate [cytosol] + Urea [cytosol]. Urea transport via ABC system (periplasm), encoded by WP_071472099.1 and WP_071472100.1 and WP_071472101.1 and WP_071472102.1 and WP_071472103.1.

Nucleotides
- CMP + CTP <-> 2 CDP in the cytosol. Adenylate kinase, encoded by WP_071473139.1.
- CTP + DCMP <-> CDP + DCDP in the cytosol. Adenylate kinase, encoded by WP_071473139.1.

Putative Transporters
- Cyanate [extracellular space] + H+ [extracellular space] -> Cyanate [cytosol] + H+ [cytosol]. Cyanate transport via proton symport, encoded by WP_071472850.1.
- H+ [extracellular space] + Phenylpropanoate [extracellular space] <-> H+ [cytosol] + Phenylpropanoate [cytosol]. 3-phenylpropionate transport via proton symport, reversible, encoded by WP_071471930.1.

Folate biosynthesis
- Dihydroneopterin -> Glycolaldehyde + 2 Amino 4 hydroxy 6 hydroxymethyl 7 8 dihydropteridine in the cytosol. Dihydroneopterin aldolase, no gene assigned.
- 4-Aminobenzoate + 2 Amino 4 hydroxy 6 hydroxymethyl 7 8 dihydropteridine -> Dihydropteroate + H2O in the cytosol. Dihydropteroate synthase, encoded by WP_071473220.1.

Pyrimidine catabolism
- 5,6-dihydrouracil + H2O -> H+ + N-Carbamoyl-beta-alanine in the cytosol. Dihydropyrimidinase (5,6-dihydrouracil) (EC 3.5.2.2), no gene assigned.
- 2 H+ + H2O + N-Carbamoyl-beta-alanine -> Beta-Alanine + CO2 + Ammonium in the cytosol. B-ureidopropionase (EC 3.5.1.6), encoded by WP_083399009.1.

Riboflavin metabolism
- GTP + 3 H2O -> Formate + 2 H+ + Diphosphate + 2 5 Diamino 6 hydroxy 4 5 phosphoribosylamino pyrimidine in the cytosol. GTP cyclohydrolase II, encoded by WP_071471507.1 or WP_071471770.1.
- H+ + H2O + 2 5 Diamino 6 hydroxy 4 5 phosphoribosylamino pyrimidine -> 5-Amino-6-(5'-phosphoribosylamino)uracil + Ammonium in the cytosol. Diaminohydroxyphosphoribosylaminopyrimidine deaminase, no gene assigned.

Tetrahydrobiopterin
- H+ + NADH + 6,7-Dihydrobiopterin -> NAD+ + Tetrahydrobiopterin in the cytosol. 6,7-dihydropteridine reductase (EC 1.5.1.34), encoded by WP_071472841.1.

Fatty acid activation
- ATP + CoA + Hexadecanoate (n-C16:0) -> AMP + Palmitoyl-CoA (n-C16:0CoA) + Diphosphate in the cytosol. Fatty acid  CoA ligase  hexadecanoate (EC 6.2.1.3), encoded by WP_083399115.1.

Fructose and mannose metabolism
- D-Fructose 1-phosphate <-> Dihydroxyacetone phosphate + D-Glyceraldehyde in the cytosol. D Fructose 1 phosphate D glyceraldehyde 3 phosphate lyase (EC 4.1.2.13), no gene assigned.

Methane metabolism
- Formate + NAD+ -> CO2 + NADH in the cytosol. Formate dehydrogenase (EC 1.2.1.2), encoded by WP_071472789.1 and WP_071473772.1.

Phosphate and sulfur
- O2 + Taurine + Flavin mononucleotide reduced -> FMN + H+ + H2O + Sulfite + Aminoacetaldehyde in the cytosol. FMN dependent monooxygenase  taurine, no gene assigned.
- 4 H+ + 3 NADPH + Sulfite -> 3 H2O + Hydrogen sulfide + 3 NADP+ in the cytosol. Sulfite reductase  NADPH2 (EC 1.8.1.2), encoded by WP_071471453.1.

Energy Metabolism
- 2 Fe3+ [extracellular space] + Ubiquinol [cytosol] -> 2 Fe2+ [extracellular space] + 2 H+ [extracellular space] + Ubiquinone [cytosol]. Quinon:iron(III) oxidoreductase, no gene assigned.

Galactose metabolism
- H2O + Tryptophanyl-beta-D-glucuronide -> D-Glucuronate + H+ + L-Tryptophan in the cytosol. Beta-glucuronidase (tryptophanyl), no gene assigned.
- L-Tryptophan + UDP-D-glucuronate <-> UDP + Tryptophanyl-beta-D-glucuronide in the cytosol. Glucuronosyltransferase (tryptophanyl), no gene assigned.

Glyoxylate and dicarboxylate metabolism
- Glycolate + O2 -> Glyoxylate + Hydrogen peroxide in the cytosol. Glycolate oxidase (EC 1.1.3.15), encoded by WP_071471247.1.
- Glyoxylate + H2O + NAD+ -> 2 H+ + NADH + Oxalate in the cytosol. Glyoxylate oxidase, encoded by WP_071473415.1 or WP_071473445.1.

Calvin cycle/Pentose phosphate pathway
- (R)-S-Lactoylglutathione <-> Reduced glutathione + Methylglyoxal in the cytosol. Glyoxalase I; Ni-dependent (EC 4.4.1.5), encoded by WP_071471345.1.

Terpenoid backbone biosynthesis
- Hydroxymethylglutaryl CoA -> Acetoacetate + Acetyl-CoA in the cytosol. Hydroxymethylglutaryl-CoA lyase (EC 4.1.3.4), encoded by WP_071472140.1.

Citrate cycle (TCA cycle)
- Isocitrate + NAD+ <-> 2-Oxoglutarate + CO2 + NADH in the cytosol. Isocitrate dehydrogenase (NAD) (EC 1.1.1.41), encoded by WP_071473269.1.

Channel-type facilitator
- Potassium [cytosol] + H+ [extracellular space] -> H+ [cytosol] + Potassium [extracellular space]. Potassium transport out via proton antiport, encoded by WP_071471285.1 or WP_071471286.1 or WP_071471288.1 or WP_071471332.1 or WP_071471333.1.

Photosynthesis
- H+ + NADPH + 0.5 O2 -> H2O + NADP+ in the cytosol. Mehler reaction (EC 1.6.3.2), encoded by WP_071472908.1.

Inositol phosphate metabolism
- D-Glucose 6-phosphate -> 1D-myo-Inositol 1-phosphate in the cytosol. Myo Inositol 1 phosphate synthase (EC 5.5.1.4), encoded by WP_071472001.1.

Inositol Metabolism
- CoA + Malonate semialdehyde + NAD+ -> Acetyl-CoA + CO2 + NADH in the cytosol. Methylmalonate-semialdehyde dehydrogenase (malonic semialdehyde) (EC 1.2.1.27), encoded by WP_071471893.1.

Other
- H+ + Ammonia <-> Ammonium in the cytosol. Ammomnium proton dissociation, spontaneous (no gene).

Biomass and maintenance functions
- ATP + H2O -> ADP + H+ + Phosphate in the cytosol. Nucleoside-triphosphatase (ATP) (EC 3.6.4.9), encoded by WP_071471224.1 or WP_071471639.1 or WP_071473221.1.
- ATP + H2O -> ADP + H+ + Phosphate in the cytosol. ATP maintenance requirement (EC 3.6.1.15, 3.6.1.3, 3.6.1.5), spontaneous (no gene).

Nitrite metabolism
- Nitrate + Reduced thioredoxin -> H2O + Nitrite + Oxidized thioredoxin in the cytosol. NTRARz, encoded by WP_071473159.1.

Homogentisate Pathway
- O2 + L-Phenylalanine + Tetrahydrobiopterin -> H2O + L-Tyrosine + 6,7-Dihydrobiopterin in the cytosol. L-Phenylalanine,tetrahydrobiopterin:oxygen oxidoreductase (4-hydroxylating) Phenylalanine, tyrosine and tryptophan biosynthesis EC:1.14.16.1, encoded by WP_071472015.1.

Vitamin B6 metabolism
- O2 + Pyridoxine -> Hydrogen peroxide + Pyridoxal in the cytosol. Pyridoxine oxidase (EC 1.4.3.5), encoded by WP_071471641.1.

Pyridoxine Metabolism
- 2 Hydrogen peroxide + Pyridoxamine -> 2 H2O + Ammonium + 0.5 O2 + Pyridoxal in the cytosol. Pyridoxal oxidase (EC 1.4.3.5), no gene assigned.

Alternate Carbon source
- H2O + Raffinose -> D-Fructose + Melibiose in the periplasm. Raffinose hydrolase (EC 3.2.1.26), no gene assigned.

Pentose and glucuronate interconversions
- H+ [extracellular space] + Ribitol [extracellular space] -> H+ [cytosol] + Ribitol [cytosol]. Ribitol transport in via proton symporter, no gene assigned.
- NAD+ + Ribitol <-> H+ + NADH + D-Ribulose in the cytosol. Ribitol dehydrogenase (EC 1.1.1.56), encoded by WP_071473083.1.

Oxidoreduction of electron transfer metabolites
- H+ + NADPH + Succinyl-CoA <-> CoA + NADP+ + Succinic semialdehyde in the cytosol. Succinyl-coA reductase (NADPH) (EC 1.2.1.76), encoded by WP_071471976.1.

SUCC transport
- ATP [cytosol] + H2O [cytosol] + Succinate [extracellular space] -> ADP [cytosol] + H+ [cytosol] + Phosphate [cytosol] + Succinate [cytosol]. Succinate transport via ABC system, encoded by WP_071471997.1.

Cofactor and Prosthetic Group Metabolism
- Hydrogen peroxide + Reduced thioredoxin -> 2 H2O + Oxidized thioredoxin in the cytosol. Hydrogen peroxide reductase (thioredoxin) (EC 1.11.1.16), encoded by (WP_071472361.1 and WP_071472718.1) or (WP_071472718.1 and WP_071473513.1).

Tryptophan metabolism
- 2-Oxoglutarate + L-Tryptophan <-> L-Glutamate + Indolepyruvate in the cytosol. Tryptophan transaminase (EC 2.6.1.27), encoded by WP_071471950.1 or WP_071471994.1 or WP_071472228.1 or WP_071474195.1.

UREA CYCLE
- 2 H+ + H2O + Urea -> CO2 + 2 Ammonium in the cytosol. Urease (EC 3.5.1.5), encoded by (WP_071472095.1 and WP_071472096.1 and WP_071472097.1) or (WP_071472092.1 and WP_071472093.1 and WP_071472094.1 and WP_071472095.1 and WP_071472096.1 and WP_071472097.1 and WP_071472098.1).

Nucleotides and nucleic acids
- 2 H2O + O2 + Urate -> Allantoin + CO2 + Hydrogen peroxide in the cytosol. Uricase (EC 1.7.3.3), encoded by WP_071474181.1 or WP_071474182.1.